MapMan bin: RNA biosynthesis > transcriptional regulation > Homeobox  transcription factor superfamily > transcription factor (WOX)
Species: Calamus simplicifolius
Database: MapMan bin assignment (PLAZA 5.0)
Identifier: 15.5.3.6
Parent bin: RNA biosynthesis > transcriptional regulation > Homeobox  transcription factor superfamily

Genes assigned to this bin (13):
CALSI_Maker00000826, CALSI_Maker00003240, CALSI_Maker00015232, CALSI_Maker00028990, CALSI_Maker00030642, CALSI_Maker00036602, CALSI_Maker00039067, CALSI_Maker00042334, CALSI_Maker00042597, CALSI_Maker00044786, CALSI_Maker00045539, CALSI_Maker00046774, CALSI_Maker00047987
